RNA degradation - Ochotona princeps (American pika)
KEGG pathway opi03018
Organism: Ochotona princeps (American pika) (Eukaryotes > Animals > Mammals > Lagomorpha)
Genes are placed on KEGG's reference pathway by orthology. The organism may not use every step.
Class: Genetic Information Processing > Folding, sorting and degradation

The correct processing, quality control and turnover of cellular RNA molecules are critical to many aspects in the expression of genetic information. In eukaryotes, two major pathways of mRNA decay exist and both pathways are initiated by poly(A) shortening of the mRNA. In the 5' to 3' pathway, this is followed by decapping which then permits the 5' to 3' exonucleolytic degradation of transcripts. In the 3' to 5' pathway, the exosome, a large multisubunit complex, plays a key role. The exosome exists in archaeal cells, too. In bacteria, endoribonuclease E, a key enzyme involved in RNA decay and processing, organizes a protein complex called degradosome. RNase E or R interacts with the phosphate-dependent exoribonuclease polynucleotide phosphorylase, DEAD-box helicases, and additional factors in the RNA-degrading complex.

Interactions and regulation (reference wiring, genes placed by orthology):
- PAN2 binds PAN3.
- PABPC1L group (PABPC1L, PABPC4, PABPC4L, PABPC5, PABPC1, 101534722 [PABPC], 105942464 [PABPC], 101535175 [PABPC]) binds BTG1 group (BTG1, TOB1, BTG4, BTG2, BTG3, TOB2).
- PABPC1L group activates PAN3 by binding.
- PABPC1L group activates CNOT7/CNOT8/101520961 [CNOT7_8].

Genes:
- DCPS (101528582): m7GpppX diphosphatase [K12584; EC 3.6.1.59]
- EXOSC1 (101519177): exosome complex component CSL4 isoform X1 [K07573]
- EXOSC2 (101517430): exosome complex component RRP4 isoform X1 [K03679]
- EXOSC3 (101525018): exosome complex component RRP40 [K03681]
- EXOSC8 (101526618): exosome complex component RRP43 isoform X2 [K12586]
- EXOSC7 (101533002): exosome complex component RRP42 [K12589]
- EXOSC5 (101532904): exosome complex component RRP46 [K12590]
- EXOSC9 (101530880): exosome complex component RRP45 isoform X1 [K03678]
- DIS3 (101525154): exosome complex exonuclease RRP44 isoform X1 [K12585; EC 3.1.13.-]
- EXOSC10 (101530729): exosome component 10 isoform X1 [K12591; EC 3.1.13.-]
- C1D (101516893): nuclear nucleic acid-binding protein C1D [K12592]
- MPHOSPH6 (101526651): M-phase phosphoprotein 6 isoform X1 [K12593]
- TENT4A (101529161): terminal nucleotidyltransferase 4A [K03514; EC 2.7.7.19]
- TENT4B (101518059): terminal nucleotidyltransferase 4B isoform X2 [K03514; EC 2.7.7.19]
- ZCCHC7 (101516729): zinc finger CCHC domain-containing protein 7 isoform X1 [K12597]
- MTREX (101527638): exosome RNA helicase MTR4 [K12598; EC 5.6.2.6]
- SKIC2 (101518914): helicase SKI2W [K12599; EC 5.6.2.6]
- SKIC3 (101530698): tetratricopeptide repeat protein 37 [K12600]
- SKIC8 (101522174): WD repeat-containing protein 61 [K12602]
- CNOT6 (101524216): CCR4-NOT transcription complex subunit 6 isoform X1 [K12603; EC 3.1.13.4]
- CNOT6L (101536620): CCR4-NOT transcription complex subunit 6-like isoform X2 [K12603; EC 3.1.13.4]
- CNOT1 (101526963): CCR4-NOT transcription complex subunit 1 [K12604]
- CNOT2 (101521545): CCR4-NOT transcription complex subunit 2 isoform X1 [K12605]
- CNOT3 (101533209): CCR4-NOT transcription complex subunit 3 [K12580]
- CNOT4 (101533204): CCR4-NOT transcription complex subunit 4 isoform X1 [K10643; EC 2.3.2.27]
- CNOT7 (101534998): CCR4-NOT transcription complex subunit 7 isoform X2 [K12581]
- CNOT8 (101528229): CCR4-NOT transcription complex subunit 8 isoform X1 [K12581]
- 101520961: LOW QUALITY PROTEIN: CCR4-NOT transcription complex subunit 7-like [K12581]
- CNOT9 (101519400): CCR4-NOT transcription complex subunit 9 isoform X1 [K12606]
- CNOT10 (101532623): CCR4-NOT transcription complex subunit 10 isoform X1 [K12607]
- DHX36 (101518259): ATP-dependent DNA/RNA helicase DHX36 [K14442; EC 5.6.2.6]
- PARN (101533100): poly(A)-specific ribonuclease PARN isoform X1 [K01148; EC 3.1.13.4]
- PNLDC1 (101516220): poly(A)-specific ribonuclease PNLDC1 [K01148; EC 3.1.13.4]
- BTG1 (101516649): protein BTG1 [K14443]
- TOB1 (101520274): protein Tob1 isoform X1 [K14443]
- BTG4 (101535281): protein BTG4 [K14443]
- BTG2 (101520881): protein BTG2 [K14443]
- BTG3 (101522054): protein BTG3 [K14443]
- TOB2 (101518075): protein Tob2 [K14443]
- PABPC1L (101518548): polyadenylate-binding protein 1-like [K13126]
- PABPC4 (101522141): polyadenylate-binding protein 4 isoform X1 [K13126]
- 101534722: LOW QUALITY PROTEIN: polyadenylate-binding protein 4-like [K13126]
- PABPC4L (101520182): polyadenylate-binding protein 4-like [K13126]
- PABPC5 (101535963): polyadenylate-binding protein 5 [K13126]
- PABPC1 (101522701): polyadenylate-binding protein 1 isoform X1 [K13126]
- 105942464: polyadenylate-binding protein 1-like [K13126]
- 101535175: polyadenylate-binding protein 1-like 2 [K13126]
- PAN2 (101521001): PAN2-PAN3 deadenylation complex catalytic subunit PAN2 isoform X1 [K12571; EC 3.1.13.4]
- PAN3 (101534101): LOW QUALITY PROTEIN: PAN2-PAN3 deadenylation complex subunit PAN3 [K12572]
- DCP1A (101525256): mRNA-decapping enzyme 1A isoform X1 [K12610; EC 3.-.-.-]
- DCP1B (101521124): mRNA-decapping enzyme 1B [K12611; EC 3.-.-.-]
- DCP2 (101526810): m7GpppN-mRNA hydrolase [K12613; EC 3.6.1.62]
- DDX6 (101533564): probable ATP-dependent RNA helicase DDX6 [K12614; EC 5.6.2.7]
- EDC3 (101534164): enhancer of mRNA-decapping protein 3 [K12615]
- EDC4 (101526150): enhancer of mRNA-decapping protein 4 isoform X1 [K12616]
- PATL1 (101531582): protein PAT1 homolog 1 [K12617]
- XRN1 (101519646): 5'-3' exoribonuclease 1 [K12618; EC 3.1.13.-]
- XRN2 (101525994): 5'-3' exoribonuclease 2 isoform X1 [K12619; EC 3.1.13.-]
- 101526244: U8 snoRNA-decapping enzyme-like [K16855; EC 3.6.1.62, 3.6.1.64]
- 101526489: U8 snoRNA-decapping enzyme-like [K16855; EC 3.6.1.62, 3.6.1.64]
- LSM1 (101534031): U6 snRNA-associated Sm-like protein LSm1 [K12620]
- LSM2 (101516553): U6 snRNA-associated Sm-like protein LSm2 [K12621]
- LSM3 (101535190): U6 snRNA-associated Sm-like protein LSm3 [K12622]
- LSM4 (101524907): U6 snRNA-associated Sm-like protein LSm4 [K12623]
- LSM5 (101529030): U6 snRNA-associated Sm-like protein LSm5 [K12624]
- 101533221: LOW QUALITY PROTEIN: U6 snRNA-associated Sm-like protein LSm5 [K12624]
- 101525491: U6 snRNA-associated Sm-like protein LSm5 [K12624]
- LSM6 (101520431): LOW QUALITY PROTEIN: U6 snRNA-associated Sm-like protein LSm6 [K12625]
- LSM7 (101520618): U6 snRNA-associated Sm-like protein LSm7 [K12626]
- 101532702: U6 snRNA-associated Sm-like protein LSm7 [K12626]
- 101530092: U6 snRNA-associated Sm-like protein LSm8 [K12627]
- LSM8 (101520684): LSM8 homolog, U6 small nuclear RNA associated [K12627]
- ENO3 (101523073): beta-enolase isoform X2 [K01689; EC 4.2.1.11]
- 101520871: LOW QUALITY PROTEIN: alpha-enolase-like [K01689; EC 4.2.1.11]
- ENO2 (101517104): gamma-enolase [K01689; EC 4.2.1.11]
- ENO1 (101535241): alpha-enolase [K01689; EC 4.2.1.11]
- PNPT1 (101530174): polyribonucleotide nucleotidyltransferase 1, mitochondrial [K00962; EC 2.7.7.8]
- PFKM (101518346): ATP-dependent 6-phosphofructokinase, muscle type [K00850; EC 2.7.1.11]
- PFKL (101519802): ATP-dependent 6-phosphofructokinase, liver type [K00850; EC 2.7.1.11]
- 101529809: ATP-dependent 6-phosphofructokinase, platelet type isoform X1 [K00850; EC 2.7.1.11]
- PFKP (118759108): ATP-dependent 6-phosphofructokinase, platelet type [K00850; EC 2.7.1.11]
- HSPA9 (101519685): stress-70 protein, mitochondrial [K04043]
- HSPD1 (101526281): 60 kDa heat shock protein, mitochondrial isoform X1 [K04077; EC 5.6.1.7]
- 101520309: 60 kDa heat shock protein, mitochondrial-like [K04077; EC 5.6.1.7]

Related pathways:
- mRNA surveillance pathway
